Aminoacyl-tRNA biosynthesis - Lactobacillus amylovorus 30SC
KEGG pathway lai00970
Organism: Lactobacillus amylovorus 30SC (Prokaryotes > Bacteria > Bacilli > Lactobacillus)
Genes are placed on KEGG's reference pathway by orthology. The organism may not use every step.
Class: Genetic Information Processing > Translation

## Reactions
  L-Tyrosine => L-Tyrosyl-tRNA(Tyr). ATP + L-Tyrosine + tRNA(Tyr) <=> AMP + Diphosphate + L-Tyrosyl-tRNA(Tyr) (R02918, EC 6.1.1.1). Catalysed by tyrosyl-tRNA synthetase: LAC30SC_00915.
  L-Alanine => L-Alanyl-tRNA. ATP + L-Alanine + tRNA(Ala) <=> AMP + Diphosphate + L-Alanyl-tRNA (R03038, EC 6.1.1.7). Catalysed by alanyl-tRNA synthetase: alaS (LAC30SC_02120).
  L-Arginine => L-Arginyl-tRNA(Arg). ATP + L-Arginine + tRNA(Arg) <=> AMP + Diphosphate + L-Arginyl-tRNA(Arg) (R03646, EC 6.1.1.19). Catalysed by arginyl-tRNA synthetase: argS (LAC30SC_08650).
  L-Asparagine => L-Asparaginyl-tRNA(Asn). ATP + L-Asparagine + tRNA(Asn) <=> AMP + Diphosphate + L-Asparaginyl-tRNA(Asn) (R03648, EC 6.1.1.22). Catalysed by asparaginyl-tRNA synthetase: asnC (LAC30SC_06195).
  L-Asparaginyl-tRNA(Asn) => L-Aspartyl-tRNA(Asn). L-Asparaginyl-tRNA(Asn) + L-Glutamate + Orthophosphate + ADP <=> L-Aspartyl-tRNA(Asn) + L-Glutamine + ATP + H2O (R04212, EC 6.3.5.6). Catalysed by aspartyl-tRNA(Asn)/glutamyl-tRNA(Gln) amidotransferase subunit A: gatA (LAC30SC_02775); aspartyl-tRNA(Asn)/glutamyl-tRNA(Gln) amidotransferase subunit B: gatB (LAC30SC_02780); aspartyl-tRNA(Asn)/glutamyl-tRNA(Gln) amidotransferase subunit C: LAC30SC_02770.
  L-Cysteine => L-Cysteinyl-tRNA(Cys). ATP + L-Cysteine + tRNA(Cys) <=> AMP + Diphosphate + L-Cysteinyl-tRNA(Cys) (R03650, EC 6.1.1.16). Catalysed by cysteinyl-tRNA synthetase: cysS (LAC30SC_01720).
  L-Glutamate => L-Glutamyl-tRNA(Gln). ATP + L-Glutamate + tRNA(Gln) <=> AMP + Diphosphate + L-Glutamyl-tRNA(Gln) (R03651, EC 6.1.1.24). Catalysed by nondiscriminating glutamyl-tRNA synthetase: gltX (LAC30SC_01715).
  Glutaminyl-tRNA => L-Glutamyl-tRNA(Gln). Glutaminyl-tRNA + L-Glutamate + Orthophosphate + ADP <=> L-Glutamyl-tRNA(Gln) + L-Glutamine + ATP + H2O (R03905, EC 6.3.5.7). Catalysed by aspartyl-tRNA(Asn)/glutamyl-tRNA(Gln) amidotransferase subunit A: gatA; aspartyl-tRNA(Asn)/glutamyl-tRNA(Gln) amidotransferase subunit B: gatB; aspartyl-tRNA(Asn)/glutamyl-tRNA(Gln) amidotransferase subunit C: LAC30SC_02770.
  Glycine => Glycyl-tRNA(Gly). ATP + Glycine + tRNA(Gly) <=> AMP + Diphosphate + Glycyl-tRNA(Gly) (R03654, EC 6.1.1.14). Catalysed by glycyl-tRNA synthetase alpha chain: glyQ (LAC30SC_06355); glycyl-tRNA synthetase beta chain: glyS (LAC30SC_06350).
  L-Histidine => L-Histidyl-tRNA(His). ATP + L-Histidine + tRNA(His) <=> AMP + Diphosphate + L-Histidyl-tRNA(His) (R03655, EC 6.1.1.21). Catalysed by histidyl-tRNA synthetase: hisS (LAC30SC_04690).
  L-Isoleucine => L-Isoleucyl-tRNA(Ile). ATP + L-Isoleucine + tRNA(Ile) <=> AMP + Diphosphate + L-Isoleucyl-tRNA(Ile) (R03656, EC 6.1.1.5). Catalysed by isoleucyl-tRNA synthetase: ileS (LAC30SC_04075).
  L-Leucine => L-Leucyl-tRNA. ATP + L-Leucine + tRNA(Leu) <=> AMP + Diphosphate + L-Leucyl-tRNA (R03657, EC 6.1.1.4). Catalysed by leucyl-tRNA synthetase: leuS (LAC30SC_08795).
  L-Lysine => L-Lysyl-tRNA. ATP + L-Lysine + tRNA(Lys) <=> AMP + Diphosphate + L-Lysyl-tRNA (R03658, EC 6.1.1.6). Catalysed by lysyl-tRNA synthetase, class II: lysS (LAC30SC_01320).
  L-Methionine => L-Methionyl-tRNA. ATP + L-Methionine + tRNA(Met) <=> AMP + Diphosphate + L-Methionyl-tRNA (R03659, EC 6.1.1.10). Catalysed by methionyl-tRNA synthetase: LAC30SC_01030.
  L-Methionyl-tRNA + 10-Formyltetrahydrofolate <=> Tetrahydrofolate + N-Formylmethionyl-tRNA (R03940, EC 2.1.2.9). Catalysed by methionyl-tRNA formyltransferase: LAC30SC_07380.
  L-Phenylalanine => L-Phenylalanyl-tRNA(Phe). ATP + L-Phenylalanine + tRNA(Phe) <=> AMP + Diphosphate + L-Phenylalanyl-tRNA(Phe) (R03660, EC 6.1.1.20). Catalysed by phenylalanyl-tRNA synthetase alpha chain: pheS (LAC30SC_08240); phenylalanyl-tRNA synthetase beta chain: pheT (LAC30SC_08235).
  L-Proline => L-Prolyl-tRNA(Pro). ATP + L-Proline + tRNA(Pro) <=> AMP + Diphosphate + L-Prolyl-tRNA(Pro) (R03661, EC 6.1.1.15). Catalysed by prolyl-tRNA synthetase: LAC30SC_07055.
  L-Serine => L-Seryl-tRNA(Ser). ATP + L-Serine + tRNA(Ser) <=> AMP + Diphosphate + L-Seryl-tRNA(Ser) (R03662, EC 6.1.1.11). Catalysed by seryl-tRNA synthetase: LAC30SC_08825.
  L-Threonine => L-Threonyl-tRNA(Thr). ATP + L-Threonine + tRNA(Thr) <=> AMP + Diphosphate + L-Threonyl-tRNA(Thr) (R03663, EC 6.1.1.3). Catalysed by threonyl-tRNA synthetase: thrS (LAC30SC_08350).
  L-Tryptophan => L-Tryptophanyl-tRNA(Trp). ATP + L-Tryptophan + tRNA(Trp) <=> AMP + Diphosphate + L-Tryptophanyl-tRNA(Trp) (R03664, EC 6.1.1.2). Catalysed by tryptophanyl-tRNA synthetase: LAC30SC_01010.
  L-Valine => L-Valyl-tRNA(Val). ATP + L-Valine + tRNA(Val) <=> AMP + Diphosphate + L-Valyl-tRNA(Val) (R03665, EC 6.1.1.9). Catalysed by valyl-tRNA synthetase: valS (LAC30SC_03960).
  L-Aspartate => L-Aspartyl-tRNA(Asp). tRNA(Asp) + L-Aspartate + ATP <=> L-Aspartyl-tRNA(Asp) + Diphosphate + AMP (R05577, EC 6.1.1.12). Catalysed by aspartyl-tRNA synthetase: aspS (LAC30SC_04695).
  L-Glutamate => L-Glutamyl-tRNA(Glu). tRNA(Glu) + L-Glutamate + ATP <=> L-Glutamyl-tRNA(Glu) + Diphosphate + AMP (R05578, EC 6.1.1.24). Catalysed by nondiscriminating glutamyl-tRNA synthetase: gltX.
  L-Serine => L-Seryl-tRNA(Sec). ATP + L-Serine + tRNA(Sec) <=> AMP + Diphosphate + L-Seryl-tRNA(Sec) (R08218, EC 6.1.1.11). Catalysed by seryl-tRNA synthetase: LAC30SC_08825.

## Other genes on the map
  LAC30SC_t10701: tRNA-Ala [K14218]
  LAC30SC_t10723: tRNA-Ala [K14218]
  LAC30SC_t10737: tRNA-Arg [K14219]
  LAC30SC_t10799: tRNA-Arg [K14219]
  LAC30SC_t10801: tRNA-Arg [K14219]
  LAC30SC_t10807: tRNA-Arg [K14219]
  LAC30SC_t10819: tRNA-Arg [K14219]
  LAC30SC_t10703: tRNA-Asn [K14220]
  LAC30SC_t10779: tRNA-Asn [K14220]
  LAC30SC_t10817: tRNA-Asn [K14220]
  LAC30SC_t10747: tRNA-Asp [K14221]
  LAC30SC_t10763: tRNA-Asp [K14221]
  LAC30SC_t10793: tRNA-Asp [K14221]
  LAC30SC_t10775: tRNA-Cys [K14222]
  LAC30SC_t10773: tRNA-Gln [K14223]
  LAC30SC_t10783: tRNA-Gln [K14223]
  LAC30SC_t10787: tRNA-Gln [K14223]
  LAC30SC_t10757: tRNA-Glu [K14224]
  LAC30SC_t10803: tRNA-Glu [K14224]
  LAC30SC_t10813: tRNA-Glu [K14224]
  LAC30SC_t10711: tRNA-Gly [K14225]
  LAC30SC_t10713: tRNA-Gly [K14225]
  LAC30SC_t10715: tRNA-Gly [K14225]
  LAC30SC_t10717: tRNA-Gly [K14225]
  LAC30SC_t10733: tRNA-Gly [K14225]
  LAC30SC_t10751: tRNA-Gly [K14225]
  LAC30SC_t10771: tRNA-His [K14226]
  LAC30SC_t10795: tRNA-His [K14226]
  LAC30SC_t10699: tRNA-Ile [K14227]
  LAC30SC_t10721: tRNA-Ile [K14227]
  LAC30SC_t10753: tRNA-Ile [K14227]
  LAC30SC_t10729: tRNA-Leu [K14228]
  LAC30SC_t10735: tRNA-Leu [K14228]
  LAC30SC_t10777: tRNA-Leu [K14228]
  LAC30SC_t10789: tRNA-Leu [K14228]
  LAC30SC_t10809: tRNA-Leu [K14228]
  LAC30SC_t10705: tRNA-Lys [K14229]
  LAC30SC_t10707: tRNA-Lys [K14229]
  LAC30SC_t10727: tRNA-Lys [K14229]
  LAC30SC_t10741: tRNA-Met [K14230]
  LAC30SC_t10743: tRNA-Met [K14230]
  LAC30SC_t10745: tRNA-Met [K14230]
  LAC30SC_t10761: tRNA-Met [K14230]
  LAC30SC_t10749: tRNA-Phe [K14231]
  LAC30SC_t10765: tRNA-Phe [K14231]
  LAC30SC_t10719: tRNA-Pro [K14232]
  LAC30SC_t10739: tRNA-Pro [K14232]
  LAC30SC_t10821: tRNA-Pro [K14232]
  LAC30SC_t10755: tRNA-Ser [K14233]
  LAC30SC_t10759: tRNA-Ser [K14233]
  LAC30SC_t10791: tRNA-Ser [K14233]
  LAC30SC_t10805: tRNA-Ser [K14233]
  LAC30SC_t10815: tRNA-Ser [K14233]
  LAC30SC_t10697: tRNA-OTHER [K14234]
  LAC30SC_t10709: tRNA-Thr [K14234]
  LAC30SC_t10731: tRNA-Thr [K14234]
  LAC30SC_t10781: tRNA-Thr [K14234]
  LAC30SC_t10769: tRNA-Trp [K14235]
  LAC30SC_t10767: tRNA-Tyr [K14236]
  LAC30SC_t10785: tRNA-Tyr [K14236]
  LAC30SC_t10725: tRNA-Val [K14237]
  LAC30SC_t10797: tRNA-Val [K14237]
  LAC30SC_t10811: tRNA-Val [K14237]
